Gut microbiome atlas model msp_1153: Glycerophospholipid metabolism
Organism: Dialister sp. UBA1703 (metagenomic species pangenome msp_1153)
7 reactions.
The model file names no subsystems; reactions are grouped by the subsystem or pathway that their identifiers have in BiGG, VMH, KEGG or MetaCyc, so a group may be only a fragment of its pathway.

reaction | equation | compartment | EC | gene rule | PMID
rxn00611: sn-Glycerol-3-phosphate:NAD+ 2-oxidoreductase | NADH + H+ + Glycerone-phosphate → NAD + Glycerol-3-phosphate | cytosol | 1.1.1.8, 1.1.1.94, 1.1.1.261 | - | -
rxn00621: CTP:sn-glycerol-3-phosphate cytidylyltransferase | CTP + Glycerol-3-phosphate ⇌ PPi + CDPglycerol | cytosol | 2.7.7.39 | - | -
rxn06045: CDPdiacylglycerol:sn-glycerol-3-phosphate 3-phosphatidyltransferase | Glycerol-3-phosphate + CDP-diacylglycerol → CMP + Phosphatidylglycerophosphate | cytosol | 2.7.8.5 | - | -
rxn06080: Phosphatidylglycerophosphate phosphohydrolase | H2O + Phosphatidylglycerophosphate → Phosphate + H+ + Phosphatidylglycerol | cytosol | 3.1.3.27 | - | -
rxn06043: CTP:phosphatidate cytidyltransferase | CTP + 1,2-diacyl-sn-glycerol 3-phosphate ⇌ PPi + CDP-diacylglycerol | cytosol | 2.7.7.41 | - | -
rxn06090: Phsophatidyl-L-serine carboxy-lyase | H+ + ps_BS → CO2 + Phosphatidylethanolamine | cytosol | 4.1.1.65 | - | -
rxn06089: Phosphatidylethanolamine 1-acylhydrolase | H2O + Phosphatidylethanolamine → Carboxylic acid + H+ + L-1-Lysophosphatidylethanolamine | cytosol | 3.1.1.32 | - | -